Pathway: Citrate cycle (TCA cycle) - Formosa sp. Hel1_33_131
KEGG pathway for00020
Organism: Formosa sp. Hel1_33_131 (Prokaryotes > Bacteria > Bacteroidota > Formosa)
Derived from the reference map by orthology, which does not show that the pathway is active here.
Class: Metabolism > Carbohydrate metabolism

The citrate cycle (TCA cycle, Krebs cycle) is an important aerobic pathway for the final steps of the oxidation of carbohydrates and fatty acids. The cycle starts with acetyl-CoA, the activated form of acetate, derived from glycolysis and pyruvate oxidation for carbohydrates and from beta oxidation of fatty acids. The two-carbon acetyl group in acetyl-CoA is transferred to the four-carbon compound of oxaloacetate to form the six-carbon compound of citrate. In a series of reactions two carbons in citrate are oxidized to CO2 and the reaction pathway supplies NADH for use in the oxidative phosphorylation and other metabolic processes. The pathway also supplies important precursor metabolites including 2-oxoglutarate. At the end of the cycle the remaining four-carbon part is transformed back to oxaloacetate. According to the genome sequence data, many organisms seem to lack genes for the full cycle, but contain genes for specific segments.

Citrate cycle (TCA cycle, Krebs cycle) (module M00009, complete in this genome):
Step 1: Acetyl-CoA + Oxaloacetate <=> Citrate. Citrate + CoA <=> Acetyl-CoA + H2O + Oxaloacetate (R00351, EC 2.3.3.1). Catalysed by citrate synthase: FORMB_06970.
Step 2: Citrate <=> Isocitrate. Citrate <=> cis-Aconitate + H2O (R01325, EC 4.2.1.3). Catalysed by aconitate hydratase: FORMB_05020. Then: Isocitrate <=> cis-Aconitate + H2O (R01900, EC 4.2.1.3). Catalysed by aconitate hydratase: FORMB_05020. Alternatively: Citrate <=> Isocitrate (R01324, EC 4.2.1.3). Catalysed by aconitate hydratase: FORMB_05020.
Step 3: Isocitrate => 2-Oxoglutarate. Isocitrate + NADP+ <=> Oxalosuccinate + NADPH + H+ (R01899, EC 1.1.1.42). Catalysed by isocitrate dehydrogenase: FORMB_04170. Then: Oxalosuccinate <=> 2-Oxoglutarate + CO2 (R00268, EC 1.1.1.42). Catalysed by isocitrate dehydrogenase: FORMB_04170. Alternatively: Isocitrate + NADP+ <=> 2-Oxoglutarate + CO2 + NADPH + H+ (R00267, EC 1.1.1.42). Catalysed by isocitrate dehydrogenase: FORMB_04170.
Step 4: 2-Oxoglutarate + Enzyme N6-(lipoyl)lysine => [Dihydrolipoyllysine-residue succinyltransferase] S-succinyldihydrolipoyllysine. 2-Oxoglutarate + Thiamin diphosphate <=> 3-Carboxy-1-hydroxypropyl-ThPP + CO2 (R00621, EC 1.2.4.2). Catalysed by 2-oxoglutarate dehydrogenase E1 component: FORMB_14770. Then: 3-Carboxy-1-hydroxypropyl-ThPP + Enzyme N6-(lipoyl)lysine <=> [Dihydrolipoyllysine-residue succinyltransferase] S-succinyldihydrolipoyllysine + Thiamin diphosphate (R03316, EC 1.2.4.2). Catalysed by 2-oxoglutarate dehydrogenase E1 component: FORMB_14770. Alternatively: 2-Oxoglutarate + Enzyme N6-(lipoyl)lysine <=> [Dihydrolipoyllysine-residue succinyltransferase] S-succinyldihydrolipoyllysine + CO2 (R01700, EC 1.2.4.2). Catalysed by 2-oxoglutarate dehydrogenase E1 component: FORMB_14770.
Step 5: [Dihydrolipoyllysine-residue succinyltransferase] S-succinyldihydrolipoyllysine <=> Succinyl-CoA + Enzyme N6-(dihydrolipoyl)lysine. Succinyl-CoA + Enzyme N6-(dihydrolipoyl)lysine <=> CoA + [Dihydrolipoyllysine-residue succinyltransferase] S-succinyldihydrolipoyllysine (R02570, EC 2.3.1.61). Catalysed by 2-oxoglutarate dehydrogenase E2 component (dihydrolipoamide succinyltransferase): FORMB_03740, FORMB_14780.
Step 6: Enzyme N6-(dihydrolipoyl)lysine <=> Enzyme N6-(lipoyl)lysine. Enzyme N6-(dihydrolipoyl)lysine + NAD+ <=> Enzyme N6-(lipoyl)lysine + NADH + H+ (R07618, EC 1.8.1.4). Catalysed by dihydrolipoyl dehydrogenase: FORMB_01040, FORMB_01250.
Step 7: Succinyl-CoA <=> Succinate. ATP + Succinate + CoA <=> ADP + Orthophosphate + Succinyl-CoA (R00405, EC 6.2.1.5). Catalysed by succinyl-CoA synthetase alpha subunit: FORMB_00240; succinyl-CoA synthetase beta subunit: FORMB_02680.
Step 8: Succinate <=> Fumarate. Quinone + Succinate <=> Hydroquinone + Fumarate (R02164, EC 1.3.5.1). Catalysed by succinate dehydrogenase flavoprotein subunit: FORMB_09450; succinate dehydrogenase iron-sulfur subunit: FORMB_09460; succinate dehydrogenase cytochrome b subunit: FORMB_09440.
Step 9: Fumarate <=> (S)-Malate. (S)-Malate <=> Fumarate + H2O (R01082, EC 4.2.1.2). Catalysed by fumarate hydratase, class II: FORMB_22890.
Step 10: (S)-Malate <=> Oxaloacetate. (S)-Malate + NAD+ <=> Oxaloacetate + NADH + H+ (R00342, EC 1.1.1.37). Catalysed by malate dehydrogenase: FORMB_18340.

Pyruvate oxidation, pyruvate => acetyl-CoA (module M00307, complete in this genome):
Step 1: Pyruvate + Thiamin diphosphate => 2-(alpha-Hydroxyethyl)thiamine diphosphate. Pyruvate + Thiamin diphosphate <=> 2-(alpha-Hydroxyethyl)thiamine diphosphate + CO2 (R00014, EC 1.2.4.1). Catalysed by pyruvate dehydrogenase E1 component subunit alpha: FORMB_18090; pyruvate dehydrogenase E1 component subunit beta: FORMB_09930.
Step 2: 2-(alpha-Hydroxyethyl)thiamine diphosphate + Enzyme N6-(lipoyl)lysine <=> [Dihydrolipoyllysine-residue acetyltransferase] S-acetyldihydrolipoyllysine + Thiamin diphosphate (R03270, EC 1.2.4.1). Catalysed by pyruvate dehydrogenase E1 component subunit alpha: FORMB_18090; pyruvate dehydrogenase E1 component subunit beta: FORMB_09930.
Step 3: [Dihydrolipoyllysine-residue acetyltransferase] S-acetyldihydrolipoyllysine <=> Acetyl-CoA + Enzyme N6-(dihydrolipoyl)lysine. Acetyl-CoA + Enzyme N6-(dihydrolipoyl)lysine <=> CoA + [Dihydrolipoyllysine-residue acetyltransferase] S-acetyldihydrolipoyllysine (R02569, EC 2.3.1.12). Catalysed by pyruvate dehydrogenase E2 component (dihydrolipoyllysine-residue acetyltransferase): FORMB_18080.
Alternative to steps 1-3: Pyruvate => Acetyl-CoA. Pyruvate + CoA + NAD+ <=> Acetyl-CoA + CO2 + NADH + H+ (R00209, EC 1.2.1.104). Catalysed by pyruvate dehydrogenase E1 component subunit alpha: FORMB_18090; pyruvate dehydrogenase E1 component subunit beta: FORMB_09930; dihydrolipoyl dehydrogenase: FORMB_01040, FORMB_01250; pyruvate dehydrogenase E2 component (dihydrolipoyllysine-residue acetyltransferase): FORMB_18080.
Step 4: Enzyme N6-(dihydrolipoyl)lysine <=> Enzyme N6-(lipoyl)lysine. Reaction R07618 (FORMB_01040, FORMB_01250), as in step 6 of module M00009.

Further reactions:
Oxaloacetate => Phosphoenolpyruvate. ATP + Oxaloacetate <=> ADP + Phosphoenolpyruvate + CO2 (R00341, EC 4.1.1.49). Catalysed by phosphoenolpyruvate carboxykinase (ATP): FORMB_09070.

Compounds on the reference map, across all species:
Pyruvate; Acetyl-CoA; 2-Oxoglutarate; Oxaloacetate; Succinate; Thiamin diphosphate; Phosphoenolpyruvate; Succinyl-CoA; Fumarate; (S)-Malate; Citrate; Isocitrate; cis-Aconitate; 2-(alpha-Hydroxyethyl)thiamine diphosphate; Oxalosuccinate; 3-Carboxy-1-hydroxypropyl-ThPP; Enzyme N6-(lipoyl)lysine; Enzyme N6-(dihydrolipoyl)lysine; [Dihydrolipoyllysine-residue succinyltransferase] S-succinyldihydrolipoyllysine; [Dihydrolipoyllysine-residue acetyltransferase] S-acetyldihydrolipoyllysine

Modules complete in this genome:
Citrate cycle, first carbon oxidation, oxaloacetate => 2-oxoglutarate (M00010)
Citrate cycle, second carbon oxidation, 2-oxoglutarate => oxaloacetate (M00011)
Gluconeogenesis, oxaloacetate => fructose-6P (M00003)
Citrate cycle (TCA cycle, Krebs cycle) (M00009)
Pyruvate oxidation, pyruvate => acetyl-CoA (M00307)

Related pathways:
Glycolysis / Gluconeogenesis; Ascorbate and aldarate metabolism; Fatty acid biosynthesis; Fatty acid degradation; Oxidative phosphorylation; Arginine biosynthesis; Alanine, aspartate and glutamate metabolism; Valine, leucine and isoleucine degradation; Tyrosine metabolism; D-Amino acid metabolism; Glyoxylate and dicarboxylate metabolism
